# squamous cell neoplasm

Organism: Mus musculus
Source: Rat Genome Database disease ontology annotations
Further genes annotated only to more specific terms: 3638
Evidence codes: ISO sequence orthology

A cell type benign neoplasm composed_of epithelial cells located in the ectodermal or endodermal cells linking body cavities.

Genes annotated directly (4):
- Trp63 (transformation related protein 63): ISO from CTD PMID:23271742
- Brca2 (breast cancer 2, early onset): ISO from CTD PMID:24880342
- Strap (serine/threonine kinase receptor associated protein): ISO PMID:16778189
- Chek2 (checkpoint kinase 2): ISO from CTD PMID:24880342

Identifier: DOID:3168
Synonyms: epidermoid cell tumor; squamous cell neoplasms; squamous cell tumor
Parent terms: is a cell type benign neoplasm; is a Glandular and Epithelial Neoplasms
Child terms with annotated genes: acanthoma (3); squamous cell carcinoma (3610); papilloma (72); papillary carcinoma (12)
